Methionine Metabolism in Mailhella massiliensis Marseille P3199
Subsystem of EMBL GEMs Mailhella massiliensis Marseille P3199, a genome-scale metabolic model of Mailhella massiliensis Marseille P3199. It holds 12 reactions and 7 genes.
The model file names no subsystems; reactions are grouped by the subsystem or pathway that their identifiers have in BiGG, VMH, KEGG or MetaCyc, so a group may be only a fragment of its pathway.

reaction | equation | compartment | EC | gene rule | PMID
Adenosylhomocysteinase | S-Adenosyl-L-homocysteine + H2O ⇌ Adenosine + L-Homocysteine | cytosol | 3.3.1.1 | WP_077072114.1 | -
Cystathionine beta synthase | L-Homocysteine + L-Serine → L-Cystathionine + H2O | cytosol | 4.2.1.22 | - | -
Cystathionine b-lyase | L-Cystathionine + H2O → L-Homocysteine + Ammonium + Pyruvate | cytosol | 4.4.1.8 | WP_077072446.1 | -
Methionine synthase | 5-Methyltetrahydrofolate + L-Homocysteine → H+ + L-Methionine + 5,6,7,8-Tetrahydrofolate | cytosol | 2.1.1.13 | WP_077072160.1 | -
Methionine adenosyltransferase | ATP + H2O + L-Methionine → S-Adenosyl-L-methionine + Phosphate + Diphosphate | cytosol | 2.5.1.6 | WP_077073870.1 | -
Methionine oxidation (spontaneous) | Hydrogen peroxide + L-Methionine → H2O + L-Methionine Sulfoxide | cytosol | - | none (spontaneous) | -
L-methionine-S-oxide reductase | L-Methionine Sulfoxide + Reduced thioredoxin → H2O + L-Methionine + Oxidized thioredoxin | cytosol | 1.8.4.14 | WP_077072349.1 | -
Methionine oxidation 2 (spontaneous) | Hydrogen peroxide + L-Methionine → H2O + L-methionine-R-sulfoxide | cytosol | - | none (spontaneous) | -
L-methionine-R-sulfoxide reductase | L-methionine-R-sulfoxide + Reduced thioredoxin → H2O + L-Methionine + Oxidized thioredoxin | cytosol | 1.8.4.14 | WP_077072349.1 | -
Homoserine O trans acetylase | Acetyl-CoA + L-Homoserine ⇌ CoA + O Acetyl L homoserine | cytosol | 2.3.1.31 | WP_077072397.1 | -
O acetylhomoserine  thiol  lyase | Hydrogen sulfide + O Acetyl L homoserine → Acetate + H+ + L-Homocysteine | cytosol | 2.5.1.49 | WP_077072398.1 | -
Homoserine O-succinyltransferase | L-Homoserine + Succinyl-CoA → CoA + O-Succinyl-L-homoserine | cytosol | 2.3.1.46 | WP_077072397.1 | -